Organism: Corynebacterium glyciniphilum AJ 3170. Proteins placed by automatic annotation (unreviewed entries).

Sub-pathway: 1,4-dihydroxy-2-naphthoate from chorismate
Step 2 of 7: 2-succinyl-5-enolpyruvyl-6-hydroxy-3-cyclohexene-1-carboxylic-acid synthase (EC 2.2.1.9). Genes: menD (CGLY_03360, X5E6P4)
  isochorismate + 2-oxoglutarate + H(+) = 5-enolpyruvoyl-6-hydroxy-2-succinyl-cyclohex-3-ene-1-carboxylate + CO2 [RHEA:25593]
Step 4 of 7: o-succinylbenzoate synthase (EC 4.2.1.113). Genes: menC (CGLY_03350, X5DJ55)
  (1R,6R)-6-hydroxy-2-succinyl-cyclohexa-2,4-diene-1-carboxylate = 2-succinylbenzoate + H2O [RHEA:10196]
Step 6 of 7: 1,4-dihydroxy-2-naphthoyl-CoA synthase (EC 4.1.3.36). Genes: menB (CGLY_03345, X5DR25)
  2-succinylbenzoyl-CoA + H(+) = 1,4-dihydroxy-2-naphthoyl-CoA + H2O [RHEA:26562]

Pathway: 1,4-dihydroxy-2-naphthoate biosynthesis (quinol/quinone metabolism) in Corynebacterium glyciniphilum AJ 3170.
